Vitamin B6 metabolism in unclassified Blautia (metagenomic species pangenome msp_0162)
Subsystem of Gut microbiome atlas model msp_0162, a genome-scale metabolic model of unclassified Blautia (metagenomic species pangenome msp_0162). It holds 7 reactions.
The model file names no subsystems; reactions are grouped by the subsystem or pathway that their identifiers have in BiGG, VMH, KEGG or MetaCyc, so a group may be only a fragment of its pathway.

- ATP + Pyridoxal => ADP + Pyridoxal phosphate in the cytosol. ATP:pyridoxal 5'-phosphotransferase (EC 2.7.1.35), no gene assigned.
- ATP + Pyridoxol => ADP + Pyridoxine phosphate in the cytosol. ATP:pyridoxal 5'-phosphotransferase (EC 2.7.1.35), no gene assigned.
- ATP + PM => ADP + Pyridoxamine phosphate in the cytosol. ATP:pyridoxal 5'-phosphotransferase (EC 2.7.1.35), no gene assigned.
- 2-Oxoglutarate + 4-(Phosphonooxy)-threonine <=> L-Glutamate + 2-Oxo-3-hydroxy-4-phosphobutanoate in the cytosol. O-Phospho-4-hydroxy-L-threonine:2-oxoglutarate aminotransferase (EC 2.6.1.52), no gene assigned.
- H2O + 4-(Phosphonooxy)-threonine => Phosphate + H+ + 4-Hydroxy-L-threonine in the cytosol. O-Phospho-4-hydroxy-L-threonine phospho-lyase (adding water) (EC 4.2.3.1), no gene assigned.
- NAD + 4-(Phosphonooxy)-threonine <=> NADH + H+ + 2-Amino-3-oxo-4-phosphonooxybutyrate in the cytosol. NAD-dependent threonine 4-phosphate dehydrogenase (EC 1.1.1.262), no gene assigned.
- H+ + 2-Amino-3-oxo-4-phosphonooxybutyrate => CO2 + 3-Amino-2-oxopropyl phosphate in the cytosol. rxn05116, no gene assigned.